MapMan bin: Protein biosynthesis > ribosome biogenesis > large ribosomal subunit (LSU) > LSU processome > pre-60S ribosomal subunit nuclear assembly > assembly factor (RPF1)
Species: Hordeum vulgare
Database: MapMan bin assignment (PLAZA 5.0)
Identifier: 17.1.2.2.1.4
Parent bin: Protein biosynthesis > ribosome biogenesis > large ribosomal subunit (LSU) > LSU processome > pre-60S ribosomal subunit nuclear assembly

Genes assigned to this bin (2):
- Horvu_MOREX_7H01G086400
- Horvu_MOREX_7H01G079100
